Pentose phosphate pathway in Lapidilactobacillus dextrinicus LH506

Genome GCF_008831385.1 (Bacilli); 6 of 8 orthologous groups present.

- Zwf, Glucose-6-phosphate dehydrogenase (COG0364; EC 1.1.1.49): LH506_RS06885 (WP_057757881.1, 484 aa)
- Pgl, 6-phosphogluconolactonase (COG0363; EC 3.1.1.31): LH506_RS00940 (WP_057757263.1, 237 aa)
- Gnd, 6-phosphogluconate dehydrogenase (COG0362; EC 1.1.1.44): LH506_RS06645 (WP_057757749.1, 472 aa)
- Rpe, Ribulose-5-phosphate 3-epimerase (COG0036; EC 5.1.3.1): LH506_RS08120 (WP_057754615.1, 215 aa)
- RpiA, Ribose 5-phosphate isomerase A (COG0120; EC 5.3.1.6): LH506_RS04685 (WP_057755581.1, 228 aa)
- TalB, Transaldolase (COG0176; EC 2.2.1.2): LH506_RS01055 (WP_057757226.1, 236 aa)
Not found in this genome: RpiB (COG0698), TktA (COG0021)
